# Steroid biosynthesis - Oratosquilla oratoria (Japanese mantis shrimp)
KEGG pathway oot00100
Organism: Oratosquilla oratoria (Japanese mantis shrimp) (Eukaryotes > Animals > other Arthropods > Crustaceans)
Genes are placed on KEGG's reference pathway by orthology. The organism may not use every step.
Only part of this genome's gene assignments is listed here.
Class: Metabolism > Lipid metabolism

## Reactions
* 5-Dehydroavenasterol <=> Isofucosterol (R07487, EC 1.3.1.21). Catalysed by 7-dehydrocholesterol reductase: 143021901.
* 5-Dehydroepisterol <=> 24-Methylenecholesterol (R07492, EC 1.3.1.21). Catalysed by 7-dehydrocholesterol reductase: 143021901.
* 7-Dehydrocholesterol => Cholesterol. Cholesterol + NAD+ <=> 7-Dehydrocholesterol + NADH + H+ (R01451, EC 1.3.1.21). Catalysed by 7-dehydrocholesterol reductase: 143021901.
* 7-Dehydrocholesterol => Cholesterol. Cholesterol + NADP+ <=> 7-Dehydrocholesterol + NADPH + H+ (R01456, EC 1.3.1.21). Catalysed by 7-dehydrocholesterol reductase: 143021901.
* Cholesterol ester => Cholesterol. Cholesterol ester + H2O <=> Cholesterol + Fatty acid (R01462, EC 3.1.1.13). Catalysed by bile salt-stimulated lipase: 143026589.
